DTDP-L-rhamnose biosynthesis in Nocardioides mangrovicus

Class: Carbohydrate biosynthesis. Proteins placed by automatic annotation (unreviewed entries).

Member: dTDP-4-dehydrorhamnose 3,5-epimerase (EC 5.1.3.13). Genes: rfbC (D9V37_12780, A0A3L8P114)
  dTDP-4-dehydro-6-deoxy-alpha-D-glucose = dTDP-4-dehydro-beta-L-rhamnose [RHEA:16969]
Other members. Genes: D9V37_15945 (A0A3L8P0B3)
